A KEGG organism pathway
Organism: Candidatus Arthromitus sp. SFB-rat-Yit (Prokaryotes > Bacteria > Clostridia > Neoarthromitus)
Derived from the reference map by orthology, which does not show that the pathway is active here.

[Genes]
  recJ (RATSFB_0410): single-stranded-DNA-specific exonuclease RecJ [K07462; EC 3.1.-.-]
  RATSFB_0059: single-strand binding protein family [K03111]
  ssb (RATSFB_1332): single-strand binding protein [K03111]
  recF (RATSFB_0003): DNA replication and repair protein RecF [K03629]
  recO (RATSFB_0437): DNA repair protein recO [K03584]
  recR (RATSFB_0035): recombination protein recr [K06187]
  recA (RATSFB_0626): recombinase A [K03553]
  RuvA (RATSFB_0729): Holliday junction DNA helicase RuvA [K03550]
  ruvB (RATSFB_0728): Holliday junction DNA helicase RuvB [K03551; EC 5.6.2.4]
  recG (RATSFB_0513): ATP-dependent DNA helicase RecG [K03655; EC 5.6.2.4]
  recD (RATSFB_1098): RecD/TraA family helicase [K03581; EC 3.1.11.5]
  dnaE (RATSFB_0083): DNA polymerase III DnaE [K02337; EC 2.7.7.7]
  polC (RATSFB_0608): DNA polymerase III PolC [K03763; EC 2.7.7.7]
  dnaN (RATSFB_0002): DNA polymerase III, beta subunit [K02338; EC 2.7.7.7]
  dnaX (RATSFB_0033): putative DNA polymerase III subunits gamma and tau [K02343; EC 2.7.7.7]
  holA (RATSFB_0803): DNA polymerase III subunit delta [K02340; EC 2.7.7.7]
  holB (RATSFB_1251): DNA polymerase III subunit delta' [K02341; EC 2.7.7.7]
  RATSFB_1061: exonuclease [K02342; EC 2.7.7.7]
  priA (RATSFB_0496): primosome assembly protein PriA [K04066; EC 5.6.2.4]

This pathway is Homologous recombination - Candidatus Arthromitus sp. SFB-rat-Yit.
KEGG pathway asb03440
Class: Genetic Information Processing > Replication and repair
